Organism: Lactuca sativa
Source: MapMan bin assignment (PLAZA 5.0)

Genes assigned to this bin (89):
Lsat_1_v5_gn_9_77540, Lsat_1_v5_gn_1_100961, Lsat_1_v5_gn_3_95361, Lsat_1_v5_gn_5_71180, Lsat_1_v5_gn_3_86301, Lsat_1_v5_gn_2_22561, Lsat_1_v5_gn_8_137641, Lsat_1_v5_gn_9_111140, Lsat_1_v5_gn_3_77041, Lsat_1_v5_gn_4_30260, Lsat_1_v5_gn_7_79240, Lsat_1_v5_gn_8_85300, Lsat_1_v5_gn_2_21740, Lsat_1_v5_gn_2_80220, Lsat_1_v5_gn_8_93660, Lsat_1_v5_gn_6_110480, Lsat_1_v5_gn_6_108501, Lsat_1_v5_gn_4_97981, Lsat_1_v5_gn_3_95540, Lsat_1_v5_gn_5_157880, Lsat_1_v5_gn_5_92280, Lsat_1_v5_gn_2_119841, Lsat_1_v5_gn_7_102940, Lsat_1_v5_gn_8_35700, Lsat_1_v5_gn_4_117001,
Lsat_1_v5_gn_5_184360, Lsat_1_v5_gn_5_58820, Lsat_1_v5_gn_5_62340, Lsat_1_v5_gn_7_90381, Lsat_1_v5_gn_6_24641, Lsat_1_v5_gn_8_124541, Lsat_1_v5_gn_4_177440, Lsat_1_v5_gn_1_21140, Lsat_1_v5_gn_5_149421, Lsat_1_v5_gn_5_120641, Lsat_1_v5_gn_3_78600, Lsat_1_v5_gn_8_126941, Lsat_1_v5_gn_1_89820, Lsat_1_v5_gn_3_105781, Lsat_1_v5_gn_1_17120, Lsat_1_v5_gn_4_153461, Lsat_1_v5_gn_2_126181, Lsat_1_v5_gn_4_136921, Lsat_1_v5_gn_6_97880, Lsat_1_v5_gn_7_86800, Lsat_1_v5_gn_7_1760, Lsat_1_v5_gn_2_7721, Lsat_1_v5_gn_4_174860, Lsat_1_v5_gn_6_22420, Lsat_1_v5_gn_3_139040,
Lsat_1_v5_gn_1_73701, Lsat_1_v5_gn_9_99081, Lsat_1_v5_gn_5_26620, Lsat_1_v5_gn_8_13621, Lsat_1_v5_gn_9_20500, Lsat_1_v5_gn_1_8440, Lsat_1_v5_gn_4_54501, Lsat_1_v5_gn_2_38660, Lsat_1_v5_gn_5_130601, Lsat_1_v5_gn_9_59881, Lsat_1_v5_gn_3_44620, Lsat_1_v5_gn_9_108121, Lsat_1_v5_gn_7_102900, Lsat_1_v5_gn_4_64741, Lsat_1_v5_gn_4_159740, Lsat_1_v5_gn_5_154320, Lsat_1_v5_gn_8_5300, Lsat_1_v5_gn_8_115900, Lsat_1_v5_gn_2_3181, Lsat_1_v5_gn_4_21421, Lsat_1_v5_gn_4_33560, Lsat_1_v5_gn_1_77800, Lsat_1_v5_gn_0_45360, Lsat_1_v5_gn_9_30361, Lsat_1_v5_gn_6_66321,
Lsat_1_v5_gn_9_40961, Lsat_1_v5_gn_1_46700, Lsat_1_v5_gn_3_46800, Lsat_1_v5_gn_9_111061, Lsat_1_v5_gn_3_20761, Lsat_1_v5_gn_7_72101, Lsat_1_v5_gn_5_105880, Lsat_1_v5_gn_1_16700, Lsat_1_v5_gn_9_120880, Lsat_1_v5_gn_6_36400, Lsat_1_v5_gn_2_105921, Lsat_1_v5_gn_8_166781, Lsat_1_v5_gn_7_79540, Lsat_1_v5_gn_4_145080

MapMan bin: RNA biosynthesis > transcriptional regulation > bZIP  transcription factor superfamily > transcription factor (bZIP)
Identifier: 15.5.4.1
Parent bin: RNA biosynthesis > transcriptional regulation > bZIP  transcription factor superfamily
